IKBKE: predicted functional interactions
Reactome functional interaction network. Organism: Homo sapiens.

IKBKE has a predicted functional interaction (classifier score) with BCL10 (0.89), CHUK (0.94), IKBKB (0.90), IKBKG (0.92), MAP3K14 (0.93), MAP3K3 (0.89), RIPK3 (0.89), TRAF3IP2 (0.94).